MapMan bin: RNA processing > RNA modification > mRNA methylation > adenosine N6-methylation > adenosine N6-methyltransferase complex > regulatory component VIR
Species: Triticum dicoccoides
Database: MapMan bin assignment (PLAZA 5.0)
Identifier: 16.5.8.1.1.4
Parent bin: RNA processing > RNA modification > mRNA methylation > adenosine N6-methylation > adenosine N6-methyltransferase complex

Genes assigned to this bin (2):
- LOC119328680 (protein virilizer homolog)
- LOC119336561 (protein virilizer homolog)
